Organism: Tanticharoenia sakaeratensis NBRC 103193. Proteins placed by automatic annotation (unreviewed entries).

Sub-pathway: FAD from FMN
Step 1 of 1: FAD synthase (EC 2.7.7.2); riboflavin kinase (EC 2.7.1.26). Genes: Tasa_048_176 (A0A0D6MQ22)
  FMN + ATP + H(+) = FAD + diphosphate [RHEA:17237]
  riboflavin + ATP = FMN + ADP + H(+) [RHEA:14357]

Pathway: FAD biosynthesis (cofactor biosynthesis) in Tanticharoenia sakaeratensis NBRC 103193.
